One subsystem of Path2Models BMID000000140318, a genome-scale metabolic model of Brachyspira intermedia (strain ATCC 51140 / PWS/A): 18 reactions and 16 genes.
The model assigns no subsystems; reactions are grouped by the KEGG pathway of their KEGG reaction, so a group may be only a fragment of its pathway. Arrows are two-way because the pipeline did not curate directions.

- H(+) + NADH(2-) + 3-phospho-hydroxypyruvate <-> 3-phospho-D-glycerate + NAD(+) in the intracellular. 3-Phospho-D-glycerate:NAD+ 2-oxidoreductase (EC 1.1.1.95), encoded by serA. KEGG R01513.
- 3-phospho-D-glycerate <-> 2-phospho-D-glycerate in the intracellular. 2-Phospho-D-glycerate 2,3-phosphomutase (EC 5.4.2.1, 5.4.2.4), encoded by gpmA. KEGG R01518.
- H(+) + 3-phospho-D-glycerate + ADP <-> D-glycerate + ATP in the intracellular. ATP:(R)-glycerate 3-phosphotransferase (EC 2.7.1.31), encoded by BINT_RS01900. KEGG R01514.
- H(+) + NADH(2-) + L-aspartate 4-semialdehyde <-> L-homoserine zwitterion + NAD(+) in the intracellular. L-Homoserine:NAD+ oxidoreductase (EC 1.1.1.3), encoded by BINT_RS06685. KEGG R01773.
- H(+) + O-phosphonato-L-homoserine(2-) + ADP <-> ATP + L-homoserine zwitterion in the intracellular. ATP:L-homoserine O-phosphotransferase (EC 2.7.1.39), encoded by thrB. KEGG R01771.
- H(+) + L-aspartate 4-semialdehyde + NADPH <-> L-homoserine zwitterion + NADP(+) in the intracellular. L-homoserine:NADP+ oxidoreductase (EC 1.1.1.3), encoded by BINT_RS06685. KEGG R01775.
- H(+) + 4-phosphonato-L-aspartic acid(2-) + NADPH <-> L-aspartate 4-semialdehyde + NADP(+) + phosphate in the intracellular. L-Aspartate-4-semialdehyde:NADP+ oxidoreductase (phosphorylating) (EC 1.2.1.11), encoded by BINT_RS00855. KEGG R02291.
- ATP + L-aspartate(1-) <-> 4-phosphonato-L-aspartic acid(2-) + ADP in the intracellular. ATP:L-aspartate 4-phosphotransferase (EC 2.7.2.4), encoded by BINT_RS14105. KEGG R00480.
- H2O + O-phospho-L-serine <-> L-serine + phosphate in the intracellular. O-phospho-L-serine phosphohydrolase (EC 3.1.3.2, 3.1.3.26, 3.1.3.3, 3.1.3.8), encoded by serB. KEGG R00582.
- (6R)-5,10-methylenetetrahydrofolate + H2O + glycine <-> L-serine + (6S)-5,6,7,8-tetrahydrofolate in the intracellular. 5,10-Methylenetetrahydrofolate:glycine hydroxymethyltransferase (EC 2.1.2.1), encoded by BINT_RS11290. KEGG R00945.
- NH4(+) + pyruvate <-> L-serine in the intracellular. L-serine ammonia-lyase (EC 4.2.1.13, 4.3.1.15, 4.3.1.17, 4.3.1.19), encoded by sdaAA or sdaAB. KEGG R00220.
- H2O + D-glyceraldehyde 3-phosphate + L-tryptophan zwitterion <-> L-serine + (1S,2R)-1-C-(indol-3-yl)glycerol 3-phosphate(2-) in the intracellular. L-serine hydro-lyase [adding 1-C-(indol-3-yl)glycerol 3-phosphate; L-tryptophan and glyceraldehyde-3-phosphate-forming] (EC 4.2.1.20), encoded by trpB. KEGG R02722.
- L-serine + glyoxylate <-> glycine + 3-hydroxypyruvate in the intracellular. L-Serine:glyoxylate aminotransferase (EC 2.6.1.45), encoded by BINT_RS11290. KEGG R00588.
- glycine + acetaldehyde <-> L-allothreonine zwitterion in the intracellular. L-Allothreonine acetaldehyde-lyase (EC 4.1.2.48, 4.1.2.49, 4.1.2.5), encoded by BINT_RS07695. KEGG R06171.
- glycine + acetaldehyde <-> L-threonine zwitterion in the intracellular. L-threonine acetaldehyde-lyase (glycine-forming) (EC 4.1.2.48, 4.1.2.5), encoded by BINT_RS07695. KEGG R00751.
- O-phosphonato-L-homoserine(2-) + H2O <-> L-threonine zwitterion + phosphate in the intracellular. O-phospho-L-homoserine phosphate-lyase (adding water;L-threonine-forming) (EC 4.2.3.1, 4.2.99.2), encoded by thrC. KEGG R01466.
- NH4(+) + dihydrolipoylprotein + (6R)-5,10-methylenetetrahydrofolate <-> (6S)-5,6,7,8-tetrahydrofolate + S(8)-aminomethyldihydrolipoylprotein in the intracellular. S-aminomethyldihydrolipoylprotein:(6S)-tetrahydrofolate aminomethyltransferase (ammonia-forming) (EC 2.1.2.10), encoded by BINT_RS11290. KEGG R04125.
- homocysteine zwitterion + betaine <-> N,N-dimethylglycine zwitterion + L-methionine zwitterion in the intracellular. Trimethylaminoacetate:L-homosysteine S-methyltransferase (EC 2.1.1.5), encoded by BINT_RS07225 or BINT_RS07230. KEGG R02821.

Subsystem: Glycine, serine and threonine metabolism